# Nutrient uptake > phosphorus assimilation > phosphate uptake

Organism: Populus trichocarpa
Source: MapMan bin assignment (PLAZA 5.0)

Nutrient uptake > phosphorus assimilation > phosphate uptake > phosphate transporter (PHT1) (13):
LOC18099504 LOC18102476 LOC18102477 LOC18105675 LOC18108347 LOC7469142 LOC7474552 LOC7476911 LOC7479975 LOC7485660 LOC7495847 Potri.010G071700 Potri.010G072000

Nutrient uptake > phosphorus assimilation > phosphate uptake > phosphate transporter (PHO1) (11):
LOC18101451, LOC18102643, LOC7458911, LOC7460709, LOC7466931, LOC7475405, LOC7482490, LOC7485931, LOC7494742, Potri.010G165300, Potri.010G165800

Nutrient uptake > phosphorus assimilation > phosphate uptake > phosphate transporter trafficking factor (PHF1) (2):
LOC7468459, LOC18101333

Identifier: 25.3.2
Parent bin: Nutrient uptake > phosphorus assimilation
Child terms with annotated genes: Nutrient uptake > phosphorus assimilation > phosphate uptake > phosphate transporter (PHT1) (13); Nutrient uptake > phosphorus assimilation > phosphate uptake > phosphate transporter (PHO1) (11); Nutrient uptake > phosphorus assimilation > phosphate uptake > phosphate transporter trafficking factor (PHF1) (2)
